Naphthalene degradation - Delftia sp. Cs1-4
KEGG pathway del00626
Organism: Delftia sp. Cs1-4 (Prokaryotes > Bacteria > Betaproteobacteria > Delftia)
Genes are placed on KEGG's reference pathway by orthology. The organism may not use every step.
Class: Metabolism > Xenobiotics biodegradation and metabolism

## Reactions
- Naphthalene => cis-1,2-Dihydronaphthalene-1,2-diol. Naphthalene + Oxygen + NADH + H+ <=> cis-1,2-Dihydronaphthalene-1,2-diol + NAD+ (R02968, EC 1.14.12.12). Catalysed by naphthalene 1,2-dioxygenase subunit alpha: DelCs14_1743.
- 2-Hydroxychromene-2-carboxylate => trans-o-Hydroxybenzylidenepyruvate. trans-o-Hydroxybenzylidenepyruvate <=> 2-Hydroxychromene-2-carboxylate (R05137, EC 5.99.1.4). Catalysed by 2-hydroxychromene-2-carboxylate isomerase: DelCs14_1745.
- trans-o-Hydroxybenzylidenepyruvate => Salicylaldehyde. Salicylaldehyde + Pyruvate <=> trans-o-Hydroxybenzylidenepyruvate + H2O (R05136, EC 4.1.2.45). Catalysed by trans-o-hydroxybenzylidenepyruvate hydratase-aldolase: DelCs14_1760.
- 1-Methylnaphthalene => cis-1,2-Dihydroxy-1,2-dihydro-8-methylnaphthalene. 1-Methylnaphthalene + Oxygen + NADH + H+ <=> cis-1,2-Dihydroxy-1,2-dihydro-8-methylnaphthalene + NAD+ (R06909, EC 1.14.12.12). Catalysed by naphthalene 1,2-dioxygenase subunit alpha: DelCs14_1743.
- 1-Hydroxymethylnaphthalene => 1-Naphthaldehyde. 1-Hydroxymethylnaphthalene + NAD+ <=> 1-Naphthaldehyde + NADH + H+ (R06917, EC 1.1.1.1). Catalysed by S-(hydroxymethyl)glutathione dehydrogenase / alcohol dehydrogenase: DelCs14_4242; alcohol dehydrogenase, propanol-preferring: DelCs14_3864.
- (2-Naphthyl)methanol => 2-Naphthaldehyde. (2-Naphthyl)methanol + NAD+ <=> 2-Naphthaldehyde + NADH + H+ (R06927, EC 1.1.1.1). Catalysed by S-(hydroxymethyl)glutathione dehydrogenase / alcohol dehydrogenase: DelCs14_4242; alcohol dehydrogenase, propanol-preferring: DelCs14_3864.
- (2-Naphthyl)methanol => cis-1,2-Dihydroxy-1,2-dihydro-7-hydroxymethylnaphthalene. (2-Naphthyl)methanol + Oxygen + NADH + H+ <=> cis-1,2-Dihydroxy-1,2-dihydro-7-hydroxymethylnaphthalene + NAD+ (R06930, EC 1.14.12.12). Catalysed by naphthalene 1,2-dioxygenase subunit alpha: DelCs14_1743.
- 2-Methylnaphthalene => cis-1,2-Dihydroxy-1,2-dihydro-7-methylnaphthalene. 2-Methylnaphthalene + Oxygen + NADH + H+ <=> cis-1,2-Dihydroxy-1,2-dihydro-7-methylnaphthalene + NAD+ (R06937, EC 1.14.12.12). Catalysed by naphthalene 1,2-dioxygenase subunit alpha: DelCs14_1743.
